EMBL GEMs Methylobacter tundripaludum SV96: genome-scale metabolic model of Methylobacter tundripaludum SV96
Built automatically with CarveMe from the RefSeq genome (Machado et al. 2018, PMID 30192979).

The model has 1497 reactions, 1092 metabolites and 772 genes. Metabolites by compartment: cytosol 808, periplasm 173, extracellular space 111.
The model file names no subsystems; reactions are grouped by the subsystem or pathway that their identifiers have in BiGG, VMH, KEGG or MetaCyc, so a group may be only a fragment of its pathway.

Subsystems (reactions, genes):
- Glycerophospholipid metabolism: 147, 21
- Cofactor and Prosthetic Group Biosynthesis: 137, 123
- Exchange and demand reactions: 113, 0
- Cell Envelope Biosynthesis: 112, 46
- Transport, Inner Membrane: 101, 38
- Nucleotide Salvage Pathway: 84, 59
- Alternate Carbon Metabolism: 57, 46
- Transport, Outer Membrane Porin: 55, 3
- Lipopolysaccharide Biosynthesis / Recycling: 55, 35
- Membrane Lipid Metabolism: 54, 20
- Transport: 50, 37
- Inorganic Ion Transport and Metabolism: 39, 32
- Arginine and proline metabolism: 32, 29
- Oxidative Phosphorylation: 32, 33
- Transport, extracellular: 24, 13
- Murein Recycling: 24, 20
- Glycolysis / Gluconeogenesis: 22, 30
- Purine and Pyrimidine Biosynthesis: 21, 23
- Tyrosine, Tryptophan, and Phenylalanine Metabolism: 20, 23
- Transport, Outer Membrane: 16, 13
- Reactions with no subsystem: 15, 9
- Valine, leucine, and isoleucine metabolism: 14, 11
- Methionine Metabolism: 14, 13
- Murein Biosynthesis: 13, 9
- Folate Metabolism: 13, 10
- Pentose phosphate pathway: 13, 15
- Cysteine Metabolism: 12, 19
- Threonine and Lysine Metabolism: 12, 14
- Histidine metabolism: 12, 15
- PHAs Metabolism: 10, 1
- Citric Acid Cycle: 10, 19
- Nitrogen metabolism: 8, 17
- Amino acids and related molecules: 8, 3
- Glycine and Serine Metabolism: 8, 10
- 4 hydroxyphenylacetate catabolism: 7, 1
- Alanine and Aspartate Metabolism: 7, 8
- Pyruvate metabolism: 6, 11
- Glutamate metabolism: 5, 6
- Vitamins and Cofactor Biosynthesis: 5, 3
- NAD Metabolism: 5, 3
- Carbohydrates and related molecules: 4, 3
- Aromatic Compound degradation: 4, 1
- Valine, leucine and isoleucine degradation: 4, 2
- Lipids: 3, 1
- Amino Acid Metabolism: 3, 4
- Pyrimidine metabolism: 3, 3
- Membrane Metabolism: 3, 1
- Fatty Acid Metabolism: 3, 1
- Energy Metabolism: 3, 4
- Central Metabolism: 3, 3
- Methylglyoxal Metabolism: 3, 5
- Glycine, serine, alanine, and threonine metabolism: 3, 2
- Purine synthesis: 2, 1
- TCA cycle: 2, 3
- Sulfur metabolism: 2, 3
- Nucleotide Metabolism: 2, 2
- Membrane bioenergetics: 2, 1
- Purine metabolism: 2, 0
- Folate biosynthesis: 2, 1
- Riboflavin metabolism: 2, 3
- Glycine, serine and threonine metabolism: 2, 1
- Starch and sucrose metabolism: 2, 1
- Photosynthesis: 2, 1
- Biomass and maintenance functions: 2, 3
- Gluconeogenesis: 2, 2
- Anaplerotic Reactions: 2, 2
- Respiration: 2, 2
- Glycogen and sucrose metabolism: 2, 2
- Urea cycle and metabolism of amino groups: 1, 0
- Aminosugars metabolism: 1, 0
- Fatty Acid Degradation: 1, 1
- Pyruvate Met: 1, 1
- Nucleotides and nucleic acids: 1, 0
- Coenzymes and prosthetic groups: 1, 0
- IMP Biosynthesis: 1, 2
- Stickland Reaction: 1, 1
- Glycerolipid metabolism: 1, 1
- Redox Metabolism: 1, 1
- Phenylalanine, tyrosine and tryptophan biosynthesis: 1, 2
- Cellulose Metabolism: 1, 1
- Other Amino Acid Metabolism: 1, 1
- Fatty acid activation: 1, 1
- Methane metabolism: 1, 5
- Galactose metabolism: 1, 0
- One carbon pool by folate: 1, 0
- Glyoxylate Metabolism: 1, 1
- Glyoxylate and dicarboxylate metabolism: 1, 1
- Butanoate metabolism: 1, 3
- Tyrosine metabolism: 1, 1
- Citrate cycle (TCA cycle): 1, 1
- Anaplerotic Pathway: 1, 0
- Fructose and mannose metabolism: 1, 1
- Polyprenyl Metabolism: 1, 1
- 1 2 Propanediol Catabolism: 1, 0
- Nicotinate and nicotinamide metabolism: 1, 1
- Nitrite metabolism: 1, 1
- Nucleotides: 1, 2
- Alanine, aspartate and glutamate metabolism: 1, 1
- Phosphate and sulfur: 1, 2
- Cofactor and Prosthetic Group Metabolism: 1, 3
- Tryptophan metabolism: 1, 2
- Aromatic Compounds Degradation, B Ketoadipate pathway: 1, 1

Biomass reaction Biomass reaction: 0.000215957 10-Formyltetrahydrofolate + 0.497466 L-Alanine + 0.000215957 S-Adenosyl-L-methionine + 0.286451 L-Arginine + 0.233442 L-Asparagine + 0.233442 L-Aspartate + 52.4155 ATP + 0.00504062 Calcium + 0.00504062 Chloride + 0.000557809 Coenzyme A + 9.68419e-05 Co2+ + 0.129292 CTP + 0.000686609 Cu2+ + 0.0886878 L-Cysteine + 0.0253397 DATP + 0.0261638 DCTP + 0.0261638 DGTP + 0.0253397 DTTP + 0.000215957 Flavin adenine dinucleotide oxidized + 0.00650293 Fe2+ + 0.00756142 Fe3+ + 0.254849 L-Glutamine + 0.254849 L-Glutamate + 0.59329 Glycine + 0.208303 GTP + 47.0666 H2O + 0.0917461 L-Histidine + 0.281354 L-Isoleucine + 0.189029 Potassium + 0.436303 L-Leucine + 0.332324 L-Lysine + 0.148832 L-Methionine + 0.00840103 Magnesium + 0.000215957 5,10-Methylenetetrahydrofolate + 0.000669178 Mn2+ + 9.68419e-05 Menaquinol 8 + 0.00177318 Nicotinamide adenine dinucleotide + 0.000432883 Nicotinamide adenine dinucleotide phosphate + 0.179414 L-Phenylalanine + 0.214074 L-Proline + 0.000215957 Pyridoxal 5'-phosphate + 0.000215957 Riboflavin + 0.208977 L-Serine + 0.004201 Sulfate + 0.000215957 5,6,7,8-Tetrahydrofolate + 0.000215957 Thiamine diphosphate + 0.245675 L-Threonine + 0.0550478 L-Tryptophan + 0.133541 L-Tyrosine + 0.0968419 Undecaprenyl-diphospho-N-acetylmuramoyl-(N-acetylglucosamine)-L-ala-D-glu-meso-2,6-diaminopimeloyl-D-ala-D-ala + 0.139553 UTP + 0.409798 L-Valine + 0.000330231 Zinc => 52.2462 ADP + 52.2462 H+ + 52.242 Phosphate + 0.749462 Diphosphate